Pathway: Monobactam biosynthesis - Clostridium estertheticum
KEGG pathway ceu00261
Organism: Clostridium estertheticum (Prokaryotes > Bacteria > Clostridia > Clostridium)
Projected from a reference pathway through KEGG orthologs, so not all of it need apply to this organism.
Class: Metabolism > Biosynthesis of other secondary metabolites

[Reactions]
L-Aspartate => 4-Phospho-L-aspartate. ATP + L-Aspartate <=> ADP + 4-Phospho-L-aspartate (R00480, EC 2.7.2.4). Catalysed by aspartate kinase: A7L45_06845, A7L45_12920, A7L45_19760.
Sulfate => Adenylyl sulfate. ATP + Sulfate <=> Diphosphate + Adenylyl sulfate (R00529, EC 2.7.7.4). Catalysed by sulfate adenylyltransferase subunit 1: A7L45_10260; sulfate adenylyltransferase subunit 2: A7L45_10255.
Pyruvate + L-Aspartate 4-semialdehyde => (2S,4S)-4-Hydroxy-2,3,4,5-tetrahydrodipicolinate. L-Aspartate 4-semialdehyde + Pyruvate <=> (2S,4S)-4-Hydroxy-2,3,4,5-tetrahydrodipicolinate + H2O (R10147, EC 4.3.3.7). Catalysed by 4-hydroxy-tetrahydrodipicolinate synthase: A7L45_17525.
(2S,4S)-4-Hydroxy-2,3,4,5-tetrahydrodipicolinate => 2,3,4,5-Tetrahydrodipicolinate. 2,3,4,5-Tetrahydrodipicolinate + NAD+ + H2O <=> (2S,4S)-4-Hydroxy-2,3,4,5-tetrahydrodipicolinate + NADH + H+ (R04198, EC 1.17.1.8). Catalysed by 4-hydroxy-tetrahydrodipicolinate reductase: A7L45_17530.
(2S,4S)-4-Hydroxy-2,3,4,5-tetrahydrodipicolinate => 2,3,4,5-Tetrahydrodipicolinate. 2,3,4,5-Tetrahydrodipicolinate + NADP+ + H2O <=> (2S,4S)-4-Hydroxy-2,3,4,5-tetrahydrodipicolinate + NADPH + H+ (R04199, EC 1.17.1.8). Catalysed by 4-hydroxy-tetrahydrodipicolinate reductase: A7L45_17530.

[Other genes on the map]
A7L45_18975: aspartate-semialdehyde dehydrogenase [K00133; EC 1.2.1.11]
